XMP biosynthesis via salvage pathway in Pseudooctadecabacter jejudonensis

Class: Purine metabolism. Proteins placed by automatic annotation (unreviewed entries).

Sub-pathway: XMP from xanthine
Step 1 of 1: xanthine phosphoribosyltransferase (EC 2.4.2.22); hypoxanthine phosphoribosyltransferase (EC 2.4.2.8). Genes: gpt (PSJ8397_00197, A0A1Y5RAI9)
  XMP + diphosphate = xanthine + 5-phospho-alpha-D-ribose 1-diphosphate [RHEA:10800]
  IMP + diphosphate = hypoxanthine + 5-phospho-alpha-D-ribose 1-diphosphate [RHEA:17973]
  GMP + diphosphate = guanine + 5-phospho-alpha-D-ribose 1-diphosphate [RHEA:25424]
